Glycogen biosynthesis in Litomosoides sigmodontis

Class: Glycan biosynthesis. Proteins placed by automatic annotation (unreviewed entries).

Member: glycogen(starch) synthase (EC 2.4.1.11). Genes: NLS_LOCUS7569 (A0A3P6TSB3), NLS_LOCUS9329 (A0A3P7JKD7)
  [(1->4)-alpha-D-glucosyl](n) + UDP-alpha-D-glucose = [(1->4)-alpha-D-glucosyl](n+1) + UDP + H(+) [RHEA:18549]
Member: UTP--glucose-1-phosphate uridylyltransferase (EC 2.7.7.9). Genes: NLS_LOCUS247 (A0A3P6RWT6), NLS_LOCUS2064 (A0A3P6SLY1)
  alpha-D-glucose 1-phosphate + UTP + H(+) = UDP-alpha-D-glucose + diphosphate [RHEA:19889]
